Protein modification > phosphorylation > protein aspartate phosphatase superfamily > FCP phosphatase families > subcluster H/CPL1-2 phosphatase
Glycine max, MapMan bin assignment (PLAZA 5.0)

Identifier: 18.4.26.1.5
Parent bin: Protein modification > phosphorylation > protein aspartate phosphatase superfamily > FCP phosphatase families

Genes assigned to this bin (6):
- LOC100777842 (RNA polymerase II C-terminal domain phosphatase-like 2)
- LOC100789209 (RNA polymerase II C-terminal domain phosphatase-like 1)
- LOC100811605 (RNA polymerase II C-terminal domain phosphatase-like 2)
- LOC100814542 (RNA polymerase II C-terminal domain phosphatase-like 1)
- LOC100816525 (RNA polymerase II C-terminal domain phosphatase-like 1)
- LOC100819722 (RNA polymerase II C-terminal domain phosphatase-like 1)
